MapMan bin: RNA processing > pre-mRNA splicing > U2-type-intron-specific major spliceosome > U2 small nuclear ribonucleoprotein particle (snRNP) > splicing factor 3B complex > component SF3B1
Species: Eragrostis curvula
Database: MapMan bin assignment (PLAZA 5.0)
Identifier: 16.2.1.2.4.1
Parent bin: RNA processing > pre-mRNA splicing > U2-type-intron-specific major spliceosome > U2 small nuclear ribonucleoprotein particle (snRNP) > splicing factor 3B complex

Genes assigned to this bin (2):
- EJB05_52021
- EJB05_17511
